Pinene, camphor and geraniol degradation - Enterobacteriaceae bacterium S05
KEGG pathway ebu00907
Organism: Enterobacteriaceae bacterium S05 (Prokaryotes > Bacteria > Enterobacteria > unclassified Enterobacteriaceae)
The steps and any description are KEGG's general ones. This genome's genes are matched to them by orthology.
Class: Metabolism > Metabolism of terpenoids and polyketides

Reactions
* Geraniol => Geranial. Geraniol + NADP+ <=> Geranial + NADPH + H+ (R03581, EC 1.1.1.183). Catalysed by alcohol/geraniol dehydrogenase (NADP+): CUC76_12625.
* 7-Methyl-3-oxo-6-octenoyl-CoA => 5-Methylhex-4-enoyl-CoA. 7-Methyl-3-oxo-6-octenoyl-CoA + CoA <=> 5-Methylhex-4-enoyl-CoA + Acetyl-CoA (R08091, EC 2.3.1.16). Catalysed by acetyl-CoA acyltransferase: fadA (CUC76_14415), fadI (CUC76_22745).
* (2E)-5-Methylhexa-2,4-dienoyl-CoA => 3-Hydroxy-5-methylhex-4-enoyl-CoA. (2E)-5-Methylhexa-2,4-dienoyl-CoA + H2O <=> 3-Hydroxy-5-methylhex-4-enoyl-CoA (R08093, EC 4.2.1.17). Catalysed by enoyl-CoA hydratase: CUC76_03680; 3-hydroxyacyl-CoA dehydrogenase / enoyl-CoA hydratase / 3-hydroxybutyryl-CoA epimerase: CUC76_22750; 3-hydroxyacyl-CoA dehydrogenase / enoyl-CoA hydratase / 3-hydroxybutyryl-CoA epimerase / enoyl-CoA isomerase: fadB (CUC76_14410).
* 3-Hydroxy-5-methylhex-4-enoyl-CoA => 5-Methyl-3-oxo-4-hexenoyl-CoA. 3-Hydroxy-5-methylhex-4-enoyl-CoA + NAD+ <=> 5-Methyl-3-oxo-4-hexenoyl-CoA + NADH + H+ (R08094, EC 1.1.1.35). Catalysed by 3-hydroxyacyl-CoA dehydrogenase / enoyl-CoA hydratase / 3-hydroxybutyryl-CoA epimerase: CUC76_22750; 3-hydroxyacyl-CoA dehydrogenase / enoyl-CoA hydratase / 3-hydroxybutyryl-CoA epimerase / enoyl-CoA isomerase: fadB.
* 5-Methyl-3-oxo-4-hexenoyl-CoA => 3-Methylcrotonyl-CoA. 5-Methyl-3-oxo-4-hexenoyl-CoA + CoA <=> 3-Methylcrotonyl-CoA + Acetyl-CoA (R08095, EC 2.3.1.16). Catalysed by acetyl-CoA acyltransferase: fadA, fadI.
* cis-2-Methyl-5-isopropylhexa-2,5-dienoyl-CoA => 3-Hydroxy-2,6-dimethyl-5-methylene-heptanoyl-CoA. cis-2-Methyl-5-isopropylhexa-2,5-dienoyl-CoA + H2O <=> 3-Hydroxy-2,6-dimethyl-5-methylene-heptanoyl-CoA (R06411, EC 4.2.1.17). Catalysed by enoyl-CoA hydratase: CUC76_03680; 3-hydroxyacyl-CoA dehydrogenase / enoyl-CoA hydratase / 3-hydroxybutyryl-CoA epimerase: CUC76_22750; 3-hydroxyacyl-CoA dehydrogenase / enoyl-CoA hydratase / 3-hydroxybutyryl-CoA epimerase / enoyl-CoA isomerase: fadB.
* trans-2-Methyl-5-isopropylhexa-2,5-dienoyl-CoA => 3-Hydroxy-2,6-dimethyl-5-methylene-heptanoyl-CoA. trans-2-Methyl-5-isopropylhexa-2,5-dienoyl-CoA + H2O <=> 3-Hydroxy-2,6-dimethyl-5-methylene-heptanoyl-CoA (R06412, EC 4.2.1.17). Catalysed by enoyl-CoA hydratase: CUC76_03680; 3-hydroxyacyl-CoA dehydrogenase / enoyl-CoA hydratase / 3-hydroxybutyryl-CoA epimerase: CUC76_22750; 3-hydroxyacyl-CoA dehydrogenase / enoyl-CoA hydratase / 3-hydroxybutyryl-CoA epimerase / enoyl-CoA isomerase: fadB.
* Nerol => cis-Citral. Nerol + NADP+ <=> cis-Citral + NADPH + H+ (R08083, EC 1.1.1.183). Catalysed by alcohol/geraniol dehydrogenase (NADP+): CUC76_12625.
